Protein processing in endoplasmic reticulum - Kaistella haifensis
KEGG pathway khi04141
Organism: Kaistella haifensis (Prokaryotes > Bacteria > Bacteroidota > Kaistella)
Genes are placed on KEGG's reference pathway by orthology. The organism may not use every step.
Class: Genetic Information Processing > Folding, sorting and degradation

The endoplasmic reticulum (ER) is a subcellular organelle where proteins are folded with the help of lumenal chaperones. Newly synthesized peptides enter the ER via the sec61 pore and are glycosylated. Correctly folded proteins are packaged into transport vesicles that shuttle them to the Golgi complex. Misfolded proteins are retained within the ER lumen in complex with molecular chaperones. Proteins that are terminally misfolded bind to BiP and are directed toward degradation through the proteasome in a process called ER-associated degradation (ERAD). Accumulation of misfolded proteins in the ER causes ER stress and activates a signaling pathway called the unfolded protein response (UPR). In certain severe situations, however, the protective mechanisms activated by the UPR are not sufficient to restore normal ER function and cells die by apoptosis.

Genes:
* htpG (EG338_05345): molecular chaperone HtpG [K04079]
* EG338_04855: Hsp20/alpha crystallin family protein [K13993]
* EG338_04860: Hsp20/alpha crystallin family protein [K13993]
